Protein biosynthesis > ribosome biogenesis > small ribosomal subunit (SSU) > SSU proteome > component RPS7
Tripterygium wilfordii, MapMan bin assignment (PLAZA 5.0)

Identifier: 17.1.3.1.8
Parent bin: Protein biosynthesis > ribosome biogenesis > small ribosomal subunit (SSU) > SSU proteome

Genes assigned to this bin (5):
- TWI60G1490
- TWI60G1243
- TWI74G0345
- TWI81G0282
- TWI81G0607
